Organism: Candidatus Methanoperedens nitratireducens. Proteins placed by automatic annotation (unreviewed entries).

Sub-pathway: L-valine from pyruvate
Step 1 of 4: acetolactate synthase (EC 2.2.1.6). Genes: ANME2D_01322 (A0A062V198), ANME2D_01323 (A0A062V6F5), ilvH (MNV_140017, A0A284VKW8), ilvI (MNV_140018, A0A284VKY2)
  2 pyruvate + H(+) = (2S)-2-acetolactate + CO2 [RHEA:25249]
Step 2 of 4: ketol-acid reductoisomerase (NADP(+)) (EC 1.1.1.86); ketol-acid reductoisomerase [NAD(P)(+)] (EC 1.1.1.383); ketol-acid reductoisomerase (NAD(+)) (EC 1.1.1.382). Genes: ilvC (ANME2D_01793, A0A062V7I6), ilvC (MNV_1030011, A0A284VID1)
  (2R)-2,3-dihydroxy-3-methylbutanoate + NADP(+) = (2S)-2-acetolactate + NADPH + H(+) [RHEA:22068]
  (2R,3R)-2,3-dihydroxy-3-methylpentanoate + NADP(+) = (S)-2-ethyl-2-hydroxy-3-oxobutanoate + NADPH + H(+) [RHEA:13493]
  (2R)-2,3-dihydroxy-3-methylbutanoate + NAD(+) = (2S)-2-acetolactate + NADH + H(+) [RHEA:30627]
Step 3 of 4: dihydroxy-acid dehydratase (EC 4.2.1.9). Genes: ilvD (ANME2D_02262, A0A062V6Y2), ilvD (MNV_80048, A0A284VU05)
  (2R)-2,3-dihydroxy-3-methylbutanoate = 3-methyl-2-oxobutanoate + H2O [RHEA:24809]
  (2R,3R)-2,3-dihydroxy-3-methylpentanoate = (S)-3-methyl-2-oxopentanoate + H2O [RHEA:27694]
Step 4 of 4: branched-chain-amino-acid transaminase (EC 2.6.1.42). Genes: ilvE (ANME2D_02207, A0A062V295)
  L-leucine + 2-oxoglutarate = 4-methyl-2-oxopentanoate + L-glutamate [RHEA:18321]
  L-isoleucine + 2-oxoglutarate = (S)-3-methyl-2-oxopentanoate + L-glutamate [RHEA:24801]
  L-valine + 2-oxoglutarate = 3-methyl-2-oxobutanoate + L-glutamate [RHEA:24813]
Step 4 of 4: branched-chain-amino-acid transaminase (EC 2.6.1.42). Genes: ilvE (MNV_1800020, A0A284VMC7)
  L-valine + 2-oxoglutarate = 3-methyl-2-oxobutanoate + L-glutamate [RHEA:24813]
  L-isoleucine + 2-oxoglutarate = (S)-3-methyl-2-oxopentanoate + L-glutamate [RHEA:24801]
  L-leucine + 2-oxoglutarate = 4-methyl-2-oxopentanoate + L-glutamate [RHEA:18321]

Pathway: L-valine biosynthesis (amino-acid biosynthesis) in Candidatus Methanoperedens nitratireducens.
